Protein modification > lipidation > glycophosphatidylinositol (GPI) anchor addition > GPI transamidase complex > component PIG-T
Trifolium pratense, MapMan bin assignment (PLAZA 5.0)

Identifier: 18.3.4.2.3
Parent bin: Protein modification > lipidation > glycophosphatidylinositol (GPI) anchor addition > GPI transamidase complex

Genes assigned to this bin (2):
- TPR.G17133
- TPR.G17135
